MapMan bin: Vesicle trafficking > post-Golgi trafficking > coat protein recruiting > ARF-GTPase activation > class III ARF-GAP protein
Species: Zostera marina
Database: MapMan bin assignment (PLAZA 5.0)
Identifier: 22.3.2.3.3
Parent bin: Vesicle trafficking > post-Golgi trafficking > coat protein recruiting > ARF-GTPase activation

Genes assigned to this bin (2):
- Zosma04g08210
- Zosma06g26330
